Lysine biosynthesis - Bordetella bronchialis
KEGG pathway bbro00300
Organism: Bordetella bronchialis (Prokaryotes > Bacteria > Betaproteobacteria > Bordetella)
Derived from the reference map by orthology, which does not show that the pathway is active here.
Class: Metabolism > Amino acid metabolism

Lysine biosynthesis, succinyl-DAP pathway, aspartate => lysine (module M00016, complete in this genome):
(1) L-Aspartate => 4-Phospho-L-aspartate. ATP + L-Aspartate <=> ADP + 4-Phospho-L-aspartate (R00480, EC 2.7.2.4). Catalysed by aspartate kinase: BAU06_07175.
(2) 4-Phospho-L-aspartate => L-Aspartate 4-semialdehyde. L-Aspartate 4-semialdehyde + Orthophosphate + NADP+ <=> 4-Phospho-L-aspartate + NADPH + H+ (R02291, EC 1.2.1.11). Catalysed by aspartate-semialdehyde dehydrogenase: BAU06_09560.
(3) L-Aspartate 4-semialdehyde => (2S,4S)-4-Hydroxy-2,3,4,5-tetrahydrodipicolinate. L-Aspartate 4-semialdehyde + Pyruvate <=> (2S,4S)-4-Hydroxy-2,3,4,5-tetrahydrodipicolinate + H2O (R10147, EC 4.3.3.7). Catalysed by 4-hydroxy-tetrahydrodipicolinate synthase: BAU06_06555, BAU06_06985, BAU06_10355, BAU06_19620, BAU06_19740, BAU06_21520, BAU06_22010, BAU06_25070.
(4) (2S,4S)-4-Hydroxy-2,3,4,5-tetrahydrodipicolinate => 2,3,4,5-Tetrahydrodipicolinate. 2,3,4,5-Tetrahydrodipicolinate + NAD+ + H2O <=> (2S,4S)-4-Hydroxy-2,3,4,5-tetrahydrodipicolinate + NADH + H+ (R04198, EC 1.17.1.8). Catalysed by 4-hydroxy-tetrahydrodipicolinate reductase: BAU06_05860. Alternatively: 2,3,4,5-Tetrahydrodipicolinate + NADP+ + H2O <=> (2S,4S)-4-Hydroxy-2,3,4,5-tetrahydrodipicolinate + NADPH + H+ (R04199, EC 1.17.1.8). Catalysed by 4-hydroxy-tetrahydrodipicolinate reductase: BAU06_05860.
(5) 2,3,4,5-Tetrahydrodipicolinate => N-Succinyl-2-L-amino-6-oxoheptanedioate. Succinyl-CoA + 2,3,4,5-Tetrahydrodipicolinate + H2O <=> CoA + N-Succinyl-2-L-amino-6-oxoheptanedioate (R04365, EC 2.3.1.117). Catalysed by 2,3,4,5-tetrahydropyridine-2,6-dicarboxylate N-succinyltransferase: BAU06_16170.
(6) N-Succinyl-2-L-amino-6-oxoheptanedioate <=> N-Succinyl-LL-2,6-diaminoheptanedioate. N-Succinyl-LL-2,6-diaminoheptanedioate + 2-Oxoglutarate <=> N-Succinyl-2-L-amino-6-oxoheptanedioate + L-Glutamate (R04475, EC 2.6.1.17). Catalysed by acetylornithine/N-succinyldiaminopimelate aminotransferase: BAU06_00505; N-succinyldiaminopimelate aminotransferase: BAU06_16165.
(7) N-Succinyl-LL-2,6-diaminoheptanedioate => LL-2,6-Diaminoheptanedioate. N-Succinyl-LL-2,6-diaminoheptanedioate + H2O <=> Succinate + LL-2,6-Diaminoheptanedioate (R02734, EC 3.5.1.18). Catalysed by succinyl-diaminopimelate desuccinylase: BAU06_13970, BAU06_16175.
(8) LL-2,6-Diaminoheptanedioate <=> meso-2,6-Diaminoheptanedioate (R02735, EC 5.1.1.7). Catalysed by diaminopimelate epimerase: BAU06_24525.
(9) meso-2,6-Diaminoheptanedioate => L-Lysine. meso-2,6-Diaminoheptanedioate <=> L-Lysine + CO2 (R00451, EC 4.1.1.20). Catalysed by diaminopimelate decarboxylase: BAU06_25380.

Further reactions:
  2-Oxoadipate <=> L-2-Aminoadipate. L-2-Aminoadipate + 2-Oxoglutarate <=> 2-Oxoadipate + L-Glutamate (R01939, EC 2.6.1.39). Catalysed by 2-aminoadipate transaminase: BAU06_25080.
  meso-2,6-Diaminoheptanedioate => UDP-N-acetylmuramoyl-L-alanyl-gamma-D-glutamyl-meso-2,6-diaminopimelate. ATP + UDP-N-acetylmuramoyl-L-alanyl-D-glutamate + meso-2,6-Diaminoheptanedioate <=> ADP + Orthophosphate + UDP-N-acetylmuramoyl-L-alanyl-gamma-D-glutamyl-meso-2,6-diaminopimelate (R02788, EC 6.3.2.13). Catalysed by MurE/MurF fusion protein: BAU06_20415.
  UDP-N-acetylmuramoyl-L-alanyl-gamma-D-glutamyl-meso-2,6-diaminopimelate => UDP-N-acetylmuramoyl-L-alanyl-D-glutamyl-6-carboxy-L-lysyl-D-alanyl-D-alanine. ATP + UDP-N-acetylmuramoyl-L-alanyl-gamma-D-glutamyl-meso-2,6-diaminopimelate + D-Alanyl-D-alanine <=> ADP + Orthophosphate + UDP-N-acetylmuramoyl-L-alanyl-D-glutamyl-6-carboxy-L-lysyl-D-alanyl-D-alanine (R04617, EC 6.3.2.10). Catalysed by MurE/MurF fusion protein: BAU06_20415.
  L-Homoserine <=> L-Aspartate 4-semialdehyde. L-Homoserine + NAD+ <=> L-Aspartate 4-semialdehyde + NADH + H+ (R01773, EC 1.1.1.3). Catalysed by homoserine dehydrogenase: BAU06_17165.
  L-Homoserine <=> L-Aspartate 4-semialdehyde. L-Homoserine + NADP+ <=> L-Aspartate 4-semialdehyde + NADPH + H+ (R01775, EC 1.1.1.3). Catalysed by homoserine dehydrogenase: BAU06_17165.

Modules complete in this genome:
  Lysine biosynthesis, succinyl-DAP pathway, aspartate => lysine (M00016)
